A KEGG organism pathway
Organism: Odocoileus virginianus (white-tailed deer) (Eukaryotes > Animals > Mammals > Artiodactyla)
Genes are placed on KEGG's reference pathway by orthology. The organism may not use every step.

Interactions and regulation (reference wiring, genes placed by orthology):
HPSE/HPSE2 changes state to SDC1/139033900 [SDC1].
SDC1/139033900 [SDC1] indirectly activates MAPK3/MAPK1/110134021 [ERK] by phosphorylation.
MAPK3/MAPK1/110134021 [ERK] indirectly induces expression of PLAU and PLAUR.
ERBB2 activates GRB2.
ERBB2 binds CD44.
CD44 activates VAV3/VAV2/VAV1.
CD44 binds Hyaluronic acid.
VAV3/VAV2/VAV1 activates RAC1.
GRB2 indirectly activates HRAS group (HRAS, KRAS, NRAS, RRAS, RRAS2, MRAS).
HRAS group activates BRAF/RAF1/ARAF.
BRAF/RAF1/ARAF activates MAP2K1/MAP2K2 by phosphorylation.
MAP2K1/MAP2K2 activates MAPK3/MAPK1/110134021 [ERK] by phosphorylation.
SRC activates CTTN/HCLS1/110127477 [CTTN] by phosphorylation.
COL1A2/COL1A1 activates ITGA2/ITGB1.
VTN activates ITGAV/ITGB3.
VTN binds Heparan sulfate.
Heparan sulfate binds ITGA2/ITGB1.
SDC1/139033900 [SDC1] activates ITGAV/ITGB3.
CD44 binds CDC42 and IQGAP1.
IQGAP1 activates MAPK3/MAPK1/110134021 [ERK].
MAPK3/MAPK1/110134021 [ERK] phosphorylates ELK1 and ESR1.
ESR1 induces expression of CCND1.
ELK1 induces expression of CCND1.
CDC42 activates PAK1.
PAK1 binds FLNA and TIAM1.
TIAM1 activates RAC1.
RAC1 acts indirectly on PAK1.
The complex of CDC42 + IQGAP1 binds ACTB/ACTG1.
FN1 binds Heparan sulfate.
FN1 activates ITGAV/ITGB5.
Binding domain for HGF in heparin/heparan sulfate binds HGF.
HGF activates MET.
MET activates GAB1 and GRB2.
BRAF/RAF1/ARAF indirectly activates MAPK3/MAPK1/110134021 [ERK] by phosphorylation.
GAB1 activates PIK3CA group (PIK3CA, PIK3CD, PIK3R3, PIK3R2, PIK3R1).
PIK3CA group indirectly activates AKT1/AKT3/AKT2 by phosphorylation.
CD44 activates TIAM1, ARHGEF1 and ARHGEF12.
ARHGEF12 activates RHOA.
RHOA activates PLCE1.
PLCE1 acts indirectly on ITPR1/ITPR2/ITPR3.
ITPR1/ITPR2/ITPR3 indirectly activates CAMK2A group (CAMK2A, CAMK2D, CAMK2B, CAMK2G).
CAMK2A group phosphorylates FLNA.
ARHGEF1 binds RHOA.
RHOA binds ROCK1/ROCK2.
ROCK1/ROCK2 acts indirectly on ANK1/ANK2/ANK3.
ROCK1/ROCK2 activates GAB1, SLC9A1 and PPP1CB group (PPP1CB, PPP1R12A, PPP1R12B, 110145009 [PPP1C]) by phosphorylation.
ANK1/ANK2/ANK3 binds TIAM1.
FN1 activates ITGA5/ITGB1 and SDC2.
SDC2 activates EZR, RDX and MSN.
EZR activates ACTB/ACTG1.
MSN activates ACTB/ACTG1.
RDX activates ACTB/ACTG1.
SDC1/139033900 [SDC1] activates WNT1.
WNT1 activates FZD2 group (FZD2, FZD3, FZD4, FZD5, FZD8, FZD6, FZD1, FZD9, FZD10).
FZD2 group indirectly activates CTNNB1.
CD44 binds ANK1/ANK2/ANK3.
ANK1/ANK2/ANK3 activates ITPR1/ITPR2/ITPR3.
CD44 binds NANOG/110134406 [NANOG] and TWIST2/TWIST1.
NANOG/110134406 [NANOG] binds the complex of DDX5 + DROSHA and STAT3.
FN1 binds Binding domain for FGF2 in heparin/heparan sulfate.
FN1 activates SDC4.
Binding domain for FGF2 in heparin/heparan sulfate binds FGF2.
FGF2 activates FGFR1.
FGFR1 activates FRS2 and PLCG1/PLCG2.
PLCG1/PLCG2 indirectly activates PRKCA/PRKCB/PRKCG.
FRS2 indirectly activates the complex of GRB2 + PTPN11/110124975 [PTPN11].
The complex of GRB2 + PTPN11/110124975 [PTPN11] activates SOS2/SOS1.
SOS2/SOS1 activates HRAS group.
HRAS group indirectly activates MAPK3/MAPK1/110134021 [ERK] by phosphorylation.
ITGA5/ITGB1 activates SRC.
SRC activates PTK2.
SDC4 activates PRKCA, PXN and PTK2.
The complex of EGFR + CAV1/CAV2/CAV3 acts indirectly on CD63.
Binding domain for FGF2 in heparin/heparan sulfate binds HBEGF.
FGFR1 indirectly activates MAPK3/MAPK1/110134021 [ERK] by phosphorylation.
HBEGF activates EGFR.
EGFR indirectly activates MAPK3/MAPK1/110134021 [ERK] by phosphorylation.
GPC1 activates HBEGF and FGF2.
DCN binds IGF1, EGFR, the complex of TLR2 + TLR4, ERBB2/ERBB3/ERBB4 and MET.
DCN inhibits TGFB1.
IGF1 binds IGF1R.
IGF1R activates PIK3CA group by phosphorylation.
PIK3CA group indirectly activates PDPK1.
AKT1/AKT3/AKT2 indirectly activates MTOR.
MTOR activates RPS6KB2/RPS6KB1 by phosphorylation.
RPS6KB2/RPS6KB1 activates the complex of EIF4B + RPS6 group (RPS6, 110129118 [RP-S6e], 139032453 [RP-S6e], 139035655 [RP-S6e]).
PDPK1 indirectly activates RPS6KB2/RPS6KB1.
EGFR indirectly activates CASP3 and MAPK3/MAPK1/110134021 [ERK].
MAPK3/MAPK1/110134021 [ERK] indirectly induces expression of CDKN1A.
ERBB2/ERBB3/ERBB4 indirectly inhibits CTNNB1, MYC and HIF1A.
MYC induces expression of TFAP4.
TFAP4 inhibits CDKN1A.
CTNNB1 induces expression of VEGFA.
HIF1A induces expression of VEGFA.
The complex of TLR2 + TLR4 indirectly induces expression of PDCD4, TNF and IL12B.
MET binds CBL.
CBL indirectly inhibits MYC, CTNNB1 and HIF1A.
CBL indirectly induces expression of TIMP3 and THBS1.
THBS1 inhibits MMP2.
MMP2 inhibits VEGFA.
VEGFA inhibits KDR.
TIMP3 inhibits MMP2.
Heparan sulfate binds WNT1 group (WNT1, WNT2B, WNT2, WNT4, WNT5A, WNT5B, WNT6, WNT7A, WNT7B, WNT9B, WNT9A, WNT10B, WNT10A, WNT11, WNT16).
WNT1 group activates FZD2 group.
GPC3 activates IGF2 and WNT1 group.
IGF2 activates IGF1R.
IGF1R indirectly activates MAPK3/MAPK1/110134021 [ERK] by phosphorylation.
SHH/IHH binds Heparan sulfate.
SHH/IHH activates GPC3.
SHH/IHH dissociates from PTCH1.
PTCH1 binds SMO.
LUM activates FASLG.
LUM inhibits MDM2 and TGFB2.
FASLG activates FAS.
TGFB2 indirectly activates SMAD2 by phosphorylation.
MDM2 inhibits TP53.
HSPG2 activates ITGA2/ITGB1 and VEGFA.
HSPG2 changes state to HSPG2.
ITGA2/ITGB1 activates PTPN6 and PRKACB/PRKACA.
PTPN6 inhibits KDR by dephosphorylation.
PRKACB/PRKACA activates PTK2 by phosphorylation.
PTK2 activates MAPK14 group (MAPK14, MAPK13, MAPK11, MAPK12).
MAPK14 group activates HSPB2 by phosphorylation.
VEGFA activates KDR.
Heparan sulfate binds VEGFA.

Genes:
WNT2B (110123523): wingless-type MMTV integration site family, member 2 [K00182]
WNT2 (110141042): wingless-type MMTV integration site family, member 2 [K00182]
WNT4 (110125510): wingless-type MMTV integration site family, member 4 [K00408]
WNT5A (110134042): wingless-type MMTV integration site family, member 5 [K00444]
WNT5B (110142011): wingless-type MMTV integration site family, member 5 [K00444]
WNT6 (110144717): wingless-type MMTV integration site family, member 6 [K00445]
WNT7A (110124174): wingless-type MMTV integration site family, member 7 [K00572]
WNT7B (110142820): wingless-type MMTV integration site family, member 7 [K00572]
PIK3CA (110128409): phosphatidylinositol-4,5-bisphosphate 3-kinase catalytic subunit alpha/beta/delta [K00922; EC 2.7.1.153]
PIK3CD (110133401): phosphatidylinositol-4,5-bisphosphate 3-kinase catalytic subunit alpha/beta/delta [K00922; EC 2.7.1.153]
WNT9B (110124801): wingless-type MMTV integration site family, member 9 [K01064]
WNT9A (110140801): wingless-type MMTV integration site family, member 9 [K01064]
PLCG1 (110122277): phosphatidylinositol phospholipase C, gamma-1 [K01116; EC 3.1.4.11]
PLAU (110151180): urokinase plasminogen activator [K01348; EC 3.4.21.73]
WNT10B (110133191): wingless-type MMTV integration site family, member 10 [K01357]
WNT10A (110144716): wingless-type MMTV integration site family, member 10 [K01357]
CTSV (110140488): cathepsin L [K01365; EC 3.4.22.15]
CTSL (110144802): cathepsin L [K01365; EC 3.4.22.15]
WNT11 (110136033): wingless-type MMTV integration site family, member 11 [K01384]
MMP2 (110141582): matrix metalloproteinase-2 (gelatinase A) [K01398; EC 3.4.24.24]
WNT16 (110143160): wingless-type MMTV integration site family, member 16 [K01558]
CTNNB1 (110144888): catenin beta 1 [K02105]
CASP3 (110148264): caspase 3 [K02187; EC 3.4.22.56]
FZD2 (110135726): frizzled 2 [K02235]
FZD3 (110127585): frizzled 3 [K02329]
FZD4 (110149977): (RefSeq) frizzled-4 [K02354]
FZD5 (110137365): frizzled 5/8 [K02375]
FZD8 (110149261): frizzled 5/8 [K02375]
FZD6 (110125180): frizzled 6 [K02376]
FZD1 (110151455): frizzled 1/7 [K02432]
PIK3R3 (110127085): phosphoinositide-3-kinase regulatory subunit alpha/beta/delta [K02649]
PIK3R2 (110131686): phosphoinositide-3-kinase regulatory subunit alpha/beta/delta [K02649]
PIK3R1 (110151992): phosphoinositide-3-kinase regulatory subunit alpha/beta/delta [K02649]
PRKCA (110126191): classical protein kinase C alpha type [K02677; EC 2.7.11.13]
HRAS (110149624): GTPase HRas [K02833]
FZD9 (110139185): (RefSeq) frizzled-9 [K02842]
FZD10 (110148953): (RefSeq) frizzled-10 [K02842]
110129118: small ribosomal subunit protein eS6 [K02991]
RPS6 (110144197): small ribosomal subunit protein eS6 [K02991]
139032453: small ribosomal subunit protein eS6-like [K02991]
139035655: small ribosomal subunit protein eS6-like [K02991]
SOS2 (110141951): son of sevenless [K03099]
SOS1 (110144117): son of sevenless [K03099]
TNF (110146721): tumor necrosis factor superfamily, member 2 [K03156]
WNT1 (110133189): wingless-type MMTV integration site family, member 1 [K03209]
EIF4B (110138218): translation initiation factor 4B [K03258]
DROSHA (110133280): ribonuclease III [K03685; EC 3.1.26.3]
PLAUR (110123330): (RefSeq) urokinase plasminogen activator surface receptor isoform X1 [K03985]
PRKACB (110135917): protein kinase A [K04345; EC 2.7.11.11]
PRKACA (110152813): protein kinase A [K04345; EC 2.7.11.11]
EGFR (110135620): epidermal growth factor receptor [K04361; EC 2.7.10.1]
FGFR1 (110126587): (RefSeq) fibroblast growth factor receptor 1 isoform X1 [K04362; EC 2.7.10.1]
GRB2 (110132416): growth factor receptor-bound protein 2 [K04364]
BRAF (110140778): B-Raf proto-oncogene serine/threonine-protein kinase [K04365; EC 2.7.11.1]
RAF1 (110124147): RAF proto-oncogene serine/threonine-protein kinase [K04366; EC 2.7.11.1]
MAP2K1 (110126920): mitogen-activated protein kinase kinase 1 [K04368; EC 2.7.12.2]
MAP2K2 (110138343): mitogen-activated protein kinase kinase 2 [K04369; EC 2.7.12.2]
MAPK3 (110131754): mitogen-activated protein kinase 1/3 [K04371; EC 2.7.11.24]
110134021: mitogen-activated protein kinase 1/3 [K04371; EC 2.7.11.24]
MAPK1 (110147721): mitogen-activated protein kinase 1/3 [K04371; EC 2.7.11.24]
ELK1 (110148467): ETS domain-containing protein Elk-1 [K04375]
MYC (110125902): Myc proto-oncogene protein [K04377]
FASLG (110142995): (RefSeq) tumor necrosis factor ligand superfamily member 6 [K04389]
FAS (110138638): (RefSeq) tumor necrosis factor receptor superfamily member 6 isoform X1 [K04390]
RAC1 (110144425): Ras-related C3 botulinum toxin substrate 1 [K04392]
CDC42 (110125481): cell division control protein 42 [K04393]
PAK1 (110151733): p21-activated kinase 1 [K04409; EC 2.7.11.1]
FLNA (110143863): filamin-A [K04437]
MAPK14 (110126246): p38 MAP kinase [K04441; EC 2.7.11.24]
MAPK13 (110126266): p38 MAP kinase [K04441; EC 2.7.11.24]
MAPK11 (110130173): p38 MAP kinase [K04441; EC 2.7.11.24]
MAPK12 (110130210): p38 MAP kinase [K04441; EC 2.7.11.24]
TP53 (110121763): tumor protein p53 [K04451]
AKT1 (110139687): RAC serine/threonine-protein kinase [K04456; EC 2.7.11.1]
AKT3 (110144907): RAC serine/threonine-protein kinase [K04456; EC 2.7.11.1]
AKT2 (110150104): RAC serine/threonine-protein kinase [K04456; EC 2.7.11.1]
SMAD2 (110140221): mothers against decapentaplegic homolog 2 [K04500]
CCND1 (110141465): G1/S-specific cyclin-D1 [K04503]
RHOA (110152257): Ras homolog gene family, member A [K04513]
ROCK1 (110130041): Rho-associated protein kinase 1 [K04514; EC 2.7.11.39]
CAMK2A (110132203): calcium/calmodulin-dependent protein kinase (CaM kinase) II [K04515; EC 2.7.11.17]
CAMK2D (110142999): calcium/calmodulin-dependent protein kinase (CaM kinase) II [K04515; EC 2.7.11.17]
CAMK2B (110143203): calcium/calmodulin-dependent protein kinase (CaM kinase) II [K04515; EC 2.7.11.17]
CAMK2G (110151175): calcium/calmodulin-dependent protein kinase (CaM kinase) II [K04515; EC 2.7.11.17]
DCN (110149032): decorin [K04660]
RPS6KB2 (110133656): ribosomal protein S6 kinase beta [K04688; EC 2.7.11.1]
RPS6KB1 (110147287): ribosomal protein S6 kinase beta [K04688; EC 2.7.11.1]
STAT3 (110133809): signal transducer and activator of transcription 3 [K04692]
CBL (110123808): E3 ubiquitin-protein ligase CBL [K04707; EC 2.3.2.27]
ITPR1 (110151444): inositol 1,4,5-triphosphate receptor type 1 [K04958]
ITPR2 (110138844): inositol 1,4,5-triphosphate receptor type 2 [K04959]
ITPR3 (110130147): inositol 1,4,5-triphosphate receptor type 3 [K04960]
ERBB2 (110139962): (RefSeq) receptor tyrosine-protein kinase erbB-2 [K05083; EC 2.7.10.1]
ERBB3 (110131467): receptor tyrosine-protein kinase erbB-3 [K05084; EC 2.7.10.1]
ERBB4 (110122284): receptor tyrosine-protein kinase erbB-4 [K05085; EC 2.7.10.1]
IGF1R (110148753): (RefSeq) insulin-like growth factor 1 receptor [K05087; EC 2.7.10.1]
KDR (110148457): (RefSeq) LOW QUALITY PROTEIN: vascular endothelial growth factor receptor 2 [K05098; EC 2.7.10.1]
MET (110125439): proto-oncogene tyrosine-protein kinase Met [K05099; EC 2.7.10.1]
IL12B (110143648): interleukin 12B [K05425]
VEGFA (110149972): vascular endothelial growth factor A [K05448]
IGF1 (110129456): insulin-like growth factor 1 [K05459]
HGF (110126741): hepatocyte growth factor [K05460]
ACTB (110125611): actin beta/gamma 1 [K05692]
ACTG1 (110145934): actin beta/gamma 1 [K05692]
PTPN6 (110128140): tyrosine-protein phosphatase non-receptor type 6 [K05697; EC 3.1.3.48]
SRC (110136408): tyrosine-protein kinase Src [K05704; EC 2.7.10.2]
FN1 (110141384): fibronectin 1 [K05717]
ITGB1 (110124230): (RefSeq) integrin beta-1 [K05719]
PTK2 (110141243): focal adhesion kinase 1 [K05725; EC 2.7.10.2]
VAV3 (110122172): guanine nucleotide exchange factor VAV [K05730]
VAV2 (110149892): guanine nucleotide exchange factor VAV [K05730]
VAV1 (110152977): guanine nucleotide exchange factor VAV [K05730]
TIAM1 (110143056): T-lymphoma invasion and metastasis-inducing protein 1 [K05731]
SLC9A1 (110147586): solute carrier family 9 (sodium/hydrogen exchanger), member 1 [K05742]
PXN (110144300): paxillin [K05760]
RDX (110122467): radixin [K05762]
MSN (110138265): moesin [K05763]
PLCG2 (110150980): phosphatidylinositol phospholipase C, gamma-2 [K05859; EC 3.1.4.11]
PLCE1 (110145496): phosphatidylinositol phospholipase C, epsilon [K05860; EC 3.1.4.11]
110127477: cortactin [K06106]
CTTN (110132791): cortactin [K06106]
HCLS1 (110137647): cortactin [K06106]
PTCH1 (110137698): patched 1 [K06225]
SMO (110125559): smoothened [K06226]
COL1A2 (110150719): collagen type I alpha [K06236]
COL1A1 (110150931): collagen type I alpha [K06236]
VTN (110131830): vitronectin [K06251]
HSPG2 (110125470): basement membrane-specific heparan sulfate proteoglycan core protein [K06255]
CD44 (110149689): (RefSeq) CD44 antigen isoform X6 [K06256]
SDC1 (110140033): (RefSeq) syndecan-1 [K06257]
139033900: syndecan-1 [K06257]
PPP1CB (110132775): serine/threonine-protein phosphatase PP1-beta catalytic subunit [K06269; EC 3.1.3.16]
110145009: serine/threonine-protein phosphatase PP1-gamma catalytic subunit [K06269; EC 3.1.3.16]
PPP1R12A (110141091): protein phosphatase 1 regulatory subunit 12A [K06270]
PDPK1 (110139606): 3-phosphoinositide dependent protein kinase-1 [K06276; EC 2.7.11.1]
CAV1 (110125441): caveolin 1 [K06278]
ITGA2 (110129171): (RefSeq) integrin alpha-2 [K06481]
ITGA5 (110138251): (RefSeq) integrin alpha-5 [K06484]
ITGAV (110149467): (RefSeq) integrin alpha-V isoform X1 [K06487]
ITGB3 (110131336): (RefSeq) integrin beta-3 isoform X1 [K06493]
CD63 (110147169): (RefSeq) CD63 antigen [K06497]
ITGB5 (110140864): integrin beta 5 [K06588]
CDKN1A (110126257): cyclin-dependent kinase inhibitor 1A [K06625]
MDM2 (110134341): E3 ubiquitin-protein ligase Mdm2 [K06643; EC 2.3.2.27]
MTOR (110136357): serine/threonine-protein kinase mTOR [K07203; EC 2.7.11.1]
110124975: tyrosine-protein phosphatase non-receptor type 11 [K07293; EC 3.1.3.48]
PTPN11 (110144284): tyrosine-protein phosphatase non-receptor type 11 [K07293; EC 3.1.3.48]
ARHGEF12 (110135983): Rho guanine nucleotide exchange factor 12 [K07532]
KRAS (110147304): GTPase KRas [K07827]
NRAS (110126290): GTPase NRas [K07828]
RRAS (110132332): Ras-related protein R-Ras [K07829]
RRAS2 (110124481): Ras-related protein R-Ras2 [K07830]
MRAS (110150448): Ras-related protein M-Ras [K07831]
HPSE (110136882): heparanase [K07964; EC 3.2.1.166]
HPSE2 (110143679): heparanase 2 [K07965; EC 3.2.1.-]
EZR (110134690): ezrin [K08007]
GPC1 (110150284): glypican 1 [K08107]
GPC3 (110125166): glypican 3 [K08109]
LUM (110149031): lumican [K08122]
HIF1A (110138946): hypoxia-inducible factor 1 alpha [K08268]
HBEGF (110129337): heparin-binding EGF-like growth factor [K08523]
ESR1 (110127060): estrogen receptor alpha [K08550]
ARAF (110148464): A-Raf proto-oncogene serine/threonine-protein kinase [K08845; EC 2.7.11.1]
TWIST2 (110129312): twist [K09069]
TWIST1 (110142315): twist [K09069]
TFAP4 (110151890): transcription factor AP-4 [K09108]
ANK2 (110136292): ankyrin-2 [K09255]
ANK3 (110130945): ankyrin-3 [K09259]
HOXD10 (110132677): homrobox protein Hox-D10 [K09295]
HSPB2 (110130365): heat shock protein beta-2 [K09543]
GAB1 (110140956): GRB2-associated-binding protein 1 [K09593]
TLR2 (110147410): (RefSeq) toll-like receptor 2 isoform X1 [K10159]
TLR4 (110148483): (RefSeq) toll-like receptor 4 [K10160]
110134406: homeobox protein Nanog [K10164]
NANOG (110140340): homeobox protein Nanog [K10164]
ANK1 (110126593): ankyrin-1 [K10380]
SHH (110141398): sonic hedgehog [K11988]
IHH (110144721): indian hedgehog [K11989]
PPP1R12B (110130191): protein phosphatase 1 regulatory subunit 12B [K12329]
ARHGEF1 (110123328): Rho guanine nucleotide exchange factor 1 [K12330]
FRS2 (110143054): fibroblast growth factor receptor substrate 2 [K12461]
DDX5 (110142521): ATP-dependent RNA helicase DDX5/DBP2 [K12823; EC 5.6.2.7]
CAV2 (110125443): caveolin 2 [K12958]
CAV3 (110143463): caveolin 3 [K12959]
TGFB1 (110141457): transforming growth factor beta-1 [K13375]
TGFB2 (110149405): transforming growth factor beta-2 [K13376]
IGF2 (110130983): insulin-like growth factor 2 [K13769]
SDC2 (110148767): (RefSeq) syndecan-2 [K16336]
SDC4 (110149133): syndecan 4 [K16338]
IQGAP1 (110148969): Ras GTPase-activating-like protein IQGAP1 [K16848]
THBS1 (110140200): thrombospondin 1 [K16857]
PDCD4 (110145242): programmed cell death protein 4 [K16865]
TIMP3 (110139312): metalloproteinase inhibitor 3 [K16866]
ROCK2 (110130910): Rho-associated protein kinase 2 [K17388; EC 2.7.11.39]
FGF2 (110150828): fibroblast growth factor 2 [K18497]
PRKCB (110128474): classical protein kinase C beta type [K19662; EC 2.7.11.13]
PRKCG (110145265): classical protein kinase C gamma type [K19663; EC 2.7.11.13]

Name of this pathway: Proteoglycans in cancer - Odocoileus virginianus (white-tailed deer)
KEGG pathway ovr05205
Class: Human Diseases > Cancer: overview

Many proteoglycans (PGs) in the tumor microenvironment have been shown to be key macromolecules that contribute to biology of various types of cancer including proliferation, adhesion, angiogenesis and metastasis, affecting tumor progress. The four main types of proteoglycans include hyaluronan (HA), which does not occur as a PG but in free form, heparan sulfate proteoglycans (HSPGs), chondroitin sulfate proteoglycans (CSPGs), dematan sulfate proteoglycans (DSPG) and keratan sulfate proteoglycans (KSPGs). Among these proteoglycans such as HA, acting with CD44, promotes tumor cell growth and migration, whereas other proteoglycans such as syndecans (-1~-4), glypican (-1, -3) and perlecan may interact with growth factors, cytokines, morphogens and enzymes through HS chains, also leading to tumor growth and invasion. In contrast, some of the small leucine-rich proteolgycans, such as decorin and lumican, can function as tumor repressors, and modulate the signaling pathways by the interaction of their core proteins and multiple receptors.
